A KEGG organism pathway
Organism: Agrobacterium cucumeris (Prokaryotes > Bacteria > Alphaproteobacteria > Agrobacterium)
Genes are placed on KEGG's reference pathway by orthology. The organism may not use every step.

Reaction sequence 1
Step 1: L-Aspartate => 4-Phospho-L-aspartate. ATP + L-Aspartate <=> ADP + 4-Phospho-L-aspartate (R00480, EC 2.7.2.4). Catalysed by aspartate kinase: KZ699_21150.
Step 2: 4-Phospho-L-aspartate => L-Aspartate 4-semialdehyde. L-Aspartate 4-semialdehyde + Orthophosphate + NADP+ <=> 4-Phospho-L-aspartate + NADPH + H+ (R02291, EC 1.2.1.11). Catalysed by aspartate-semialdehyde dehydrogenase: KZ699_10885.
Step 3: L-Aspartate 4-semialdehyde <=> L-Homoserine. L-Homoserine + NAD+ <=> L-Aspartate 4-semialdehyde + NADH + H+ (R01773, EC 1.1.1.3). Catalysed by homoserine dehydrogenase: KZ699_06375. Alternatively: L-Homoserine + NADP+ <=> L-Aspartate 4-semialdehyde + NADPH + H+ (R01775, EC 1.1.1.3). Catalysed by homoserine dehydrogenase: KZ699_06375.
Step 4: L-Homoserine => O-Phospho-L-homoserine. ATP + L-Homoserine <=> ADP + O-Phospho-L-homoserine (R01771, EC 2.7.1.39). Catalysed by homoserine kinase type II: KZ699_02385.
Step 5: O-Phospho-L-homoserine => L-Threonine. O-Phospho-L-homoserine + H2O <=> L-Threonine + Orthophosphate (R01466, EC 4.2.3.1). Catalysed by threonine synthase: thrC (KZ699_02440).

Reaction sequence 2
Step 1: Betaine => N,N-Dimethylglycine. Betaine + NADH + H+ + Oxygen <=> N,N-Dimethylglycine + NAD+ + Formaldehyde + H2O (R13016, EC 1.14.13.251). Catalysed by glycine betaine monooxygenase A: KZ699_02140; glycine betaine monooxygenase B: KZ699_02145.
Step 2: N,N-Dimethylglycine => Sarcosine. N,N-Dimethylglycine + Tetrahydrofolate + Electron-transferring flavoprotein <=> Sarcosine + 5,10-Methylenetetrahydrofolate + Reduced electron-transferring flavoprotein (R01565, EC 1.5.8.4). Catalysed by dimethylglycine dehydrogenase: KZ699_06580.
Step 3: Sarcosine => Glycine. Sarcosine + H2O + Oxygen <=> Glycine + Formaldehyde + Hydrogen peroxide (R00610, EC 1.5.3.1). Catalysed by sarcosine oxidase, subunit alpha: KZ699_20675, KZ699_21795; sarcosine oxidase, subunit beta: KZ699_20660, KZ699_21785; sarcosine oxidase, subunit delta: KZ699_20670, KZ699_21790; sarcosine oxidase, subunit gamma: KZ699_20680, KZ699_21800. Alternatively: Sarcosine + Tetrahydrofolate + Oxygen <=> Glycine + 5,10-Methylenetetrahydrofolate + Hydrogen peroxide (R12967, EC 1.5.3.24). Catalysed by sarcosine oxidase, subunit alpha: KZ699_20675, KZ699_21795; sarcosine oxidase, subunit beta: KZ699_20660, KZ699_21785; sarcosine oxidase, subunit delta: KZ699_20670, KZ699_21790; sarcosine oxidase, subunit gamma: KZ699_20680, KZ699_21800.
Step 4: Glycine <=> L-Serine. 5,10-Methylenetetrahydrofolate + Glycine + H2O <=> Tetrahydrofolate + L-Serine (R00945, EC 2.1.2.1). Catalysed by glycine hydroxymethyltransferase: KZ699_04480.
Step 5: L-Serine => Pyruvate. L-Serine <=> Pyruvate + Ammonia (R00220, EC 4.3.1.17, 4.3.1.19). Catalysed by L-serine dehydratase: KZ699_07205; threonine dehydratase: ilvA (KZ699_04620), KZ699_12275, eutB (KZ699_23830).

Reaction sequence 3
Step 1: Ectoine => N(alpha)-Acetyl-L-2,4-diaminobutyrate. Ectoine + H2O <=> N(alpha)-Acetyl-L-2,4-diaminobutyrate (R09800, EC 3.5.4.44). Catalysed by ectoine hydrolase: doeA (KZ699_23820).
Step 2: N(alpha)-Acetyl-L-2,4-diaminobutyrate => L-2,4-Diaminobutanoate. N(alpha)-Acetyl-L-2,4-diaminobutyrate + H2O <=> L-2,4-Diaminobutanoate + Acetate (R09801, EC 3.5.1.125). Catalysed by N2-acetyl-L-2,4-diaminobutanoate deacetylase: doeB (KZ699_23815).
Step 3: L-2,4-Diaminobutanoate => L-Aspartate 4-semialdehyde. L-Glutamate + L-Aspartate 4-semialdehyde <=> 2-Oxoglutarate + L-2,4-Diaminobutanoate (R06977, EC 2.6.1.76). Catalysed by L-2,4-diaminobutyrate transaminase: KZ699_23840.
Step 4: L-Aspartate 4-semialdehyde => L-Aspartate. L-Aspartate 4-semialdehyde + NAD+ + H2O <=> L-Aspartate + NADH + H+ (R09805, EC 1.2.1.-). Catalysed by aspartate-semialdehyde dehydrogenase: KZ699_23845.

Reaction sequence 4
Step 1: 3-Phospho-D-glycerate <=> 3-Phosphonooxypyruvate. 3-Phospho-D-glycerate + NAD+ <=> 3-Phosphonooxypyruvate + NADH + H+ (R01513, EC 1.1.1.95). Catalysed by D-3-phosphoglycerate dehydrogenase / 2-oxoglutarate reductase: KZ699_18290, serA (KZ699_18380).
Step 2: 3-Phosphonooxypyruvate <=> O-Phospho-L-serine. O-Phospho-L-serine + 2-Oxoglutarate <=> 3-Phosphonooxypyruvate + L-Glutamate (R04173, EC 2.6.1.52). Catalysed by phosphoserine aminotransferase: KZ699_18385.
Step 3: O-Phospho-L-serine => L-Serine. O-Phospho-L-serine + H2O <=> L-Serine + Orthophosphate (R00582, EC 3.1.3.3). Catalysed by phosphoserine phosphatase: serB (KZ699_08695).

Reaction sequence 5
Step 1: Choline => Betaine aldehyde. Choline + Acceptor <=> Betaine aldehyde + Reduced acceptor (R01025, EC 1.1.99.1). Catalysed by choline dehydrogenase: betA (KZ699_02765).
Step 2: Betaine aldehyde => Betaine. Betaine aldehyde + NAD+ + H2O <=> Betaine + NADH + 2 H+ (R02565, EC 1.2.1.8). Catalysed by betaine-aldehyde dehydrogenase: betB (KZ699_02760). Alternatively: Betaine aldehyde + NADP+ + H2O <=> Betaine + NADPH + 2 H+ (R02566, EC 1.2.1.8). Catalysed by betaine-aldehyde dehydrogenase: betB.

Reaction sequence 6
Step 1: Glycine + Lipoylprotein <=> [Protein]-S8-aminomethyldihydrolipoyllysine + CO2 (R03425, EC 1.4.4.2). Catalysed by glycine cleavage system P protein (glycine dehydrogenase): gcvP (KZ699_05725).
Step 2: [Protein]-S8-aminomethyldihydrolipoyllysine + Tetrahydrofolate <=> Dihydrolipoylprotein + 5,10-Methylenetetrahydrofolate + Ammonia (R04125, EC 2.1.2.10). Catalysed by glycine cleavage system T protein (aminomethyltransferase): gcvT (KZ699_05735).
Step 3: Dihydrolipoylprotein => Lipoylprotein. Dihydrolipoylprotein + NAD+ <=> Lipoylprotein + NADH + H+ (R03815, EC 1.8.1.4). Catalysed by dihydrolipoyl dehydrogenase: lpdA (KZ699_05580), lpdA (KZ699_11765).
Step 4: From the substrate of step 2: Glycine + Tetrahydrofolate => Ammonia + 5,10-Methylenetetrahydrofolate. Glycine + Tetrahydrofolate + NAD+ <=> 5,10-Methylenetetrahydrofolate + Ammonia + CO2 + NADH + H+ (R01221, EC 1.4.1.27). Catalysed by glycine cleavage system P protein (glycine dehydrogenase): gcvP; dihydrolipoyl dehydrogenase: lpdA; glycine cleavage system T protein (aminomethyltransferase): gcvT; glycine cleavage system H protein: gcvH (KZ699_05730).

Further reactions
  5-Hydroxyectoine <=> (2S,3S)-2-Acetamido-3-hydroxy-4-aminobutyrate. 5-Hydroxyectoine + H2O <=> (2S,3S)-2-Acetamido-3-hydroxy-4-aminobutyrate (R13638, EC 3.5.4.44). Catalysed by ectoine hydrolase: doeA.
  (2S,3S)-2-Acetamido-3-hydroxy-4-aminobutyrate => 4-Amino-L-allothreonine. (2S,3S)-2-Acetamido-3-hydroxy-4-aminobutyrate + H2O <=> 4-Amino-L-allothreonine + Acetate (R13639, EC 3.5.1.125). Catalysed by N2-acetyl-L-2,4-diaminobutanoate deacetylase: doeB.
  L-Threonine <=> Glycine. L-Threonine <=> Glycine + Acetaldehyde (R00751, EC 4.1.2.48). Catalysed by threonine aldolase: KZ699_18795.
  Glycine => 5-Aminolevulinate. Succinyl-CoA + Glycine <=> 5-Aminolevulinate + CoA + CO2 (R00830, EC 2.3.1.37). Catalysed by 5-aminolevulinate synthase: hemA (KZ699_11675).
  Glycine <=> L-Allothreonine. L-Allothreonine <=> Glycine + Acetaldehyde (R06171, EC 4.1.2.48). Catalysed by threonine aldolase: KZ699_18795.
  L-Threonine => 2-Oxobutanoate. L-Threonine <=> 2-Oxobutanoate + Ammonia (R00996, EC 4.3.1.19). Catalysed by threonine dehydratase: ilvA, KZ699_12275, eutB.
  L-Serine => Phosphatidylserine. CDP-diacylglycerol + L-Serine <=> CMP + Phosphatidylserine (R01800, EC 2.7.8.8). Catalysed by CDP-diacylglycerol---serine O-phosphatidyltransferase: pssA (KZ699_03940).
  L-Serine => L-Tryptophan. L-Serine + Indoleglycerol phosphate <=> L-Tryptophan + D-Glyceraldehyde 3-phosphate + H2O (R02722, EC 4.2.1.20). Catalysed by tryptophan synthase alpha chain: trpA (KZ699_12865); tryptophan synthase beta chain: trpB (KZ699_12860).
  D-Glycerate <=> Hydroxypyruvate. D-Glycerate + NAD+ <=> Hydroxypyruvate + NADH + H+ (R01388, EC 1.1.1.81). Catalysed by glyoxylate/hydroxypyruvate reductase: KZ699_16875, KZ699_20575.
  D-Glycerate <=> Hydroxypyruvate. D-Glycerate + NADP+ <=> Hydroxypyruvate + NADPH + H+ (R01392, EC 1.1.1.79, 1.1.1.81). Catalysed by glyoxylate/hydroxypyruvate reductase: KZ699_16875, KZ699_20575.
  D-Glycerate => 2-Phospho-D-glycerate. D-Glycerate + ATP <=> 2-Phospho-D-glycerate + ADP (R08572, EC 2.7.1.165). Catalysed by glycerate 2-kinase: KZ699_21415; glycerate 2-kinase: KZ699_15375, KZ699_24245, KZ699_25025.
  2-Phospho-D-glycerate <=> 3-Phospho-D-glycerate (R01518, EC 5.4.2.11, 5.4.2.12). Catalysed by 2,3-bisphosphoglycerate-independent phosphoglycerate mutase: gpmI (KZ699_17480); 2,3-bisphosphoglycerate-dependent phosphoglycerate mutase: KZ699_10180.

Name of this pathway: Glycine, serine and threonine metabolism - Agrobacterium cucumeris
KEGG pathway acuc00260
Class: Metabolism > Amino acid metabolism

Serine is derived from 3-phospho-D-glycerate, an intermediate of glycolysis, and glycine is derived from serine. Threonine is an essential amino acid, which animals cannot synthesize. In bacteria and plants, threonine is derived from aspartate.

Modules complete in this genome
  Serine biosynthesis, glycerate-3P => serine (M00020)
  Threonine biosynthesis, aspartate => homoserine => threonine (M00018)
  Betaine biosynthesis, choline => betaine (M00555)
  Glycine cleavage system (M00621)
  Betaine degradation, bacteria, betaine => pyruvate (M00975)
  Ectoine degradation, ectoine => aspartate (M00919)
